Histidine metabolism - Tardiphaga robiniae
KEGG pathway trb00340
Organism: Tardiphaga robiniae (Prokaryotes > Bacteria > Alphaproteobacteria > Tardiphaga)
Derived from the reference map by orthology, which does not show that the pathway is active here.
Class: Metabolism > Amino acid metabolism

## Histidine biosynthesis, PRPP => histidine (module M00026, complete in this genome)
1) 5-Phospho-alpha-D-ribose 1-diphosphate <=> 1-(5-Phospho-D-ribosyl)-ATP. 1-(5-Phospho-D-ribosyl)-ATP + Diphosphate <=> ATP + 5-Phospho-alpha-D-ribose 1-diphosphate (R01071, EC 2.4.2.17). Catalysed by ATP phosphoribosyltransferase: HB776_29655; ATP phosphoribosyltransferase regulatory subunit: HB776_29660.
2) 1-(5-Phospho-D-ribosyl)-ATP => Phosphoribosyl-AMP. 1-(5-Phospho-D-ribosyl)-ATP + H2O <=> Phosphoribosyl-AMP + Diphosphate (R04035, EC 3.6.1.31). Catalysed by phosphoribosyl-ATP pyrophosphohydrolase: hisE (HB776_21035), HB776_24185.
3) Phosphoribosyl-AMP => 5-(5-Phospho-D-ribosylaminoformimino)-1-(5-phosphoribosyl)-imidazole-4-carboxamide. Phosphoribosyl-AMP + H2O <=> 5-(5-Phospho-D-ribosylaminoformimino)-1-(5-phosphoribosyl)-imidazole-4-carboxamide (R04037, EC 3.5.4.19). Catalysed by phosphoribosyl-AMP cyclohydrolase: hisI (HB776_12685).
4) 5-(5-Phospho-D-ribosylaminoformimino)-1-(5-phosphoribosyl)-imidazole-4-carboxamide <=> N-(5'-Phospho-D-1'-ribulosylformimino)-5-amino-1-(5''-phospho-D-ribosyl)-4-imidazolecarboxamide (R04640, EC 5.3.1.16). Catalysed by phosphoribosylformimino-5-aminoimidazole carboxamide ribotide isomerase: hisA (HB776_24175).
5) N-(5'-Phospho-D-1'-ribulosylformimino)-5-amino-1-(5''-phospho-D-ribosyl)-4-imidazolecarboxamide => D-erythro-1-(Imidazol-4-yl)glycerol 3-phosphate. N-(5'-Phospho-D-1'-ribulosylformimino)-5-amino-1-(5''-phospho-D-ribosyl)-4-imidazolecarboxamide + L-Glutamine <=> D-erythro-1-(Imidazol-4-yl)glycerol 3-phosphate + 1-(5'-Phosphoribosyl)-5-amino-4-imidazolecarboxamide + L-Glutamate (R04558, EC 4.3.2.10). Catalysed by imidazole glycerol-phosphate synthase subunit HisF: hisF (HB776_24180); imidazole glycerol-phosphate synthase subunit HisH: hisH (HB776_24170).
6) D-erythro-1-(Imidazol-4-yl)glycerol 3-phosphate => 3-(Imidazol-4-yl)-2-oxopropyl phosphate. D-erythro-1-(Imidazol-4-yl)glycerol 3-phosphate <=> 3-(Imidazol-4-yl)-2-oxopropyl phosphate + H2O (R03457, EC 4.2.1.19). Catalysed by imidazoleglycerol-phosphate dehydratase: hisB (HB776_24160).
7) 3-(Imidazol-4-yl)-2-oxopropyl phosphate <=> L-Histidinol phosphate. L-Histidinol phosphate + 2-Oxoglutarate <=> 3-(Imidazol-4-yl)-2-oxopropyl phosphate + L-Glutamate (R03243, EC 2.6.1.9). Catalysed by histidinol-phosphate aminotransferase: HB776_09300, HB776_20610.
8) L-Histidinol phosphate => L-Histidinol. L-Histidinol phosphate + H2O <=> L-Histidinol + Orthophosphate (R03013, EC 3.1.3.15). Catalysed by histidinol-phosphatase: hisN (HB776_20150).
9) L-Histidinol => L-Histidinal. L-Histidinol + NAD+ <=> L-Histidinal + NADH + H+ (R03012, EC 1.1.1.23). Catalysed by histidinol dehydrogenase: hisD (HB776_18270).
10) L-Histidinal => L-Histidine. L-Histidinal + H2O + NAD+ <=> L-Histidine + NADH + H+ (R01163, EC 1.1.1.23). Catalysed by histidinol dehydrogenase: hisD.

## Histidine degradation, histidine => N-formiminoglutamate => glutamate (module M00045, partly present)
1) L-Histidine => Urocanate. L-Histidine <=> Urocanate + Ammonia (R01168, EC 4.3.1.3). Catalysed by histidine ammonia-lyase: hutH (HB776_23040).
2) Urocanate => 4-Imidazolone-5-propanoate. 4-Imidazolone-5-propanoate <=> Urocanate + H2O (R02914, EC 4.2.1.49). Catalysed by urocanate hydratase: HB776_18500, HB776_26830.
3) 4-Imidazolone-5-propanoate => N-Formimino-L-glutamate. 4-Imidazolone-5-propanoate + H2O <=> N-Formimino-L-glutamate (R02288, EC 3.5.2.7). Catalysed by imidazolonepropionase: HB776_26835.
4) N-Formimino-L-glutamate => N-Formyl-L-glutamate. N-Formimino-L-glutamate + H2O <=> N-Formyl-L-glutamate + Ammonia (R02286, EC 3.5.3.13). Catalysed by formimidoylglutamate deiminase: HB776_26840.
5) N-Formyl-L-glutamate => L-Glutamate. Reaction R00525. No gene is listed for this step.

## Further reactions
- L-Histidine => Hercynine. L-Histidine + 3 S-Adenosyl-L-methionine + H+ <=> Hercynine + 3 S-Adenosyl-L-homocysteine (R01169, EC 2.1.1.44). Catalysed by L-histidine Nalpha-methyltransferase: egtD (HB776_02640), egtD (HB776_13445).
- Imidazole-4-acetaldehyde => Imidazole-4-acetate. Imidazole-4-acetaldehyde + NAD+ + H2O <=> Imidazole-4-acetate + NADH + H+ (R04065, EC 1.2.1.3). Catalysed by aldehyde dehydrogenase (NAD+): HB776_00915, HB776_03865.
- N-Methylhistamine => Methylimidazole acetaldehyde. N-Methylhistamine + H2O + Oxygen <=> Methylimidazole acetaldehyde + Ammonia + Hydrogen peroxide (R04674, EC 1.4.3.4). Catalysed by monoamine oxidase: HB776_25255.

## Compounds on the reference map, across all species
L-Glutamate; 2-Oxoglutarate; L-Aspartate; 5-Phospho-alpha-D-ribose 1-diphosphate; L-Histidine; Carnosine; Histamine; N-Formimino-L-glutamate; Urocanate; L-Histidinol; N-Formyl-L-aspartate; N-Formyl-L-glutamate; L-Histidinol phosphate; N(pi)-Methyl-L-histidine; beta-Alanyl-N(pi)-methyl-L-histidine; 3-(Imidazol-4-yl)-2-oxopropyl phosphate; L-Histidinal; 1-(5-Phospho-D-ribosyl)-ATP; Phosphoribosyl-AMP; Imidazole-4-acetate; Imidazol-5-yl-pyruvate; N-Formimino-L-aspartate; 4-Imidazolone-5-propanoate; 1-(5-Phosphoribosyl)imidazole-4-acetate; D-erythro-1-(Imidazol-4-yl)glycerol 3-phosphate; 1-(5'-Phosphoribosyl)-5-amino-4-imidazolecarboxamide; 5-(5-Phospho-D-ribosylaminoformimino)-1-(5-phosphoribosyl)-imidazole-4-carboxamide; N-(5'-Phospho-D-1'-ribulosylformimino)-5-amino-1-(5''-phospho-D-ribosyl)-4-imidazolecarboxamide; N-Methylhistamine; Imidazole-4-acetaldehyde; (1-Ribosylimidazole)-4-acetate; 4-Imidazolone-5-acetate; 4-(beta-Acetylaminoethyl)imidazole; Hydantoin-5-propionate; Imidazole lactate; Ergothioneine; Thiourocanic acid; 4-Oxoglutaramate; Hercynine; Methylimidazole acetaldehyde; Methylimidazoleacetic acid; N-Carbamyl-L-glutamate; Isoglutamine; Formylisoglutamine; Dihydrourocanate; S-(Hercyn-2-yl)-L-cysteine S-oxide; gamma-L-Glutamyl-S-(hercyn-2-yl)-L-cysteine S-oxide

## Modules complete in this genome
- Histidine biosynthesis, PRPP => histidine (M00026)

## Related pathways
- Pentose phosphate pathway; Purine metabolism; Alanine, aspartate and glutamate metabolism
